MapMan bin: Protein modification > glycosylation > O-linked glycosylation > serine/threonine O-linked glycosylation > O-fucosyltransferase (SPY)
Species: Acer truncatum
Database: MapMan bin assignment (PLAZA 5.0)
Identifier: 18.1.2.2.1
Parent bin: Protein modification > glycosylation > O-linked glycosylation > serine/threonine O-linked glycosylation

Genes assigned to this bin (1):
- Atru.chr8.1448
